# Glyoxylate and dicarboxylate metabolism - Pseudoduganella chitinolytica
KEGG pathway tct00630
Organism: Pseudoduganella chitinolytica (Prokaryotes > Bacteria > Betaproteobacteria > Pseudoduganella)
Derived from the reference map by orthology, which does not show that the pathway is active here.
Class: Metabolism > Carbohydrate metabolism

Glyoxylate cycle (module M00012, complete in this genome):
1. Acetyl-CoA + Oxaloacetate <=> Citrate. Citrate + CoA <=> Acetyl-CoA + H2O + Oxaloacetate (R00351, EC 2.3.3.1, 2.3.3.5). Catalysed by citrate synthase: gltA (PX653_01415); 2-methylcitrate synthase: prpC (PX653_12995).
2. Citrate <=> cis-Aconitate. Citrate <=> cis-Aconitate + H2O (R01325, EC 4.2.1.3). Catalysed by aconitate hydratase: acnA (PX653_01365).
3. cis-Aconitate <=> Isocitrate. Isocitrate <=> cis-Aconitate + H2O (R01900, EC 4.2.1.3). Catalysed by aconitate hydratase: acnA.
4. Isocitrate => Glyoxylate. Isocitrate <=> Succinate + Glyoxylate (R00479, EC 4.1.3.1). Catalysed by isocitrate/methylisocitrate lyase: aceA (PX653_03325), PX653_05825.
5. Acetyl-CoA + Glyoxylate <=> (S)-Malate. (S)-Malate + CoA <=> Acetyl-CoA + H2O + Glyoxylate (R00472, EC 2.3.3.9). Catalysed by malate synthase: aceB (PX653_07870).
6. (S)-Malate <=> Oxaloacetate. (S)-Malate + NAD+ <=> Oxaloacetate + NADH + H+ (R00342, EC 1.1.1.37). Catalysed by malate dehydrogenase: PX653_01380.

Further reactions:
  Acetyl-CoA => Acetoacetyl-CoA. 2 Acetyl-CoA <=> CoA + Acetoacetyl-CoA (R00238, EC 2.3.1.9). Catalysed by acetyl-CoA C-acetyltransferase: PX653_20760, PX653_22200, PX653_24760.
  Acetoacetyl-CoA => (R)-3-Hydroxybutanoyl-CoA. (R)-3-Hydroxybutanoyl-CoA + NADP+ <=> Acetoacetyl-CoA + NADPH + H+ (R01977, EC 1.1.1.36). Catalysed by acetoacetyl-CoA reductase: phbB (PX653_20755).
  2-Phosphoglycolate => Glycolate. 2-Phosphoglycolate + H2O <=> Glycolate + Orthophosphate (R01334, EC 3.1.3.18). Catalysed by phosphoglycolate phosphatase: PX653_19845, PX653_25580, PX653_27945.
  Glycolate + Oxygen <=> Glyoxylate + Hydrogen peroxide (R00475, EC 1.1.3.15). Catalysed by glycolate dehydrogenase FAD-linked subunit: PX653_16210; glycolate dehydrogenase FAD-binding subunit: glcE (PX653_16205); glycolate dehydrogenase iron-sulfur subunit: glcF (PX653_16200).
  Hydrogen peroxide => Oxygen. 2 Hydrogen peroxide <=> Oxygen + 2 H2O (R00009, EC 1.11.1.6). Catalysed by catalase: PX653_01330, PX653_08740, PX653_18800, PX653_26980.
  Glyoxylate + L-Glutamate => 2-Oxoglutarate + Glycine. Glycine + 2-Oxoglutarate <=> Glyoxylate + L-Glutamate (R00372, EC 2.6.1.-). Catalysed by 2-aminoadipate transaminase: PX653_02880.
  Glyoxylate => Glycine. L-Alanine + Glyoxylate <=> Pyruvate + Glycine (R00369, EC 2.6.1.-). Catalysed by 2-aminoadipate transaminase: PX653_02880.
  Glycine => L-Serine. 5,10-Methylenetetrahydrofolate + Glycine + H2O <=> Tetrahydrofolate + L-Serine (R00945, EC 2.1.2.1). Catalysed by glycine hydroxymethyltransferase: PX653_05635, PX653_12430.
  Hydroxypyruvate => D-Glycerate. D-Glycerate + NAD+ <=> Hydroxypyruvate + NADH + H+ (R01388, EC 1.1.1.29, 1.1.1.81). Catalysed by glycerate dehydrogenase: PX653_09930; glyoxylate/hydroxypyruvate reductase: PX653_21985.
  Hydroxypyruvate => D-Glycerate. D-Glycerate + NADP+ <=> Hydroxypyruvate + NADPH + H+ (R01392, EC 1.1.1.79, 1.1.1.81). Catalysed by glyoxylate/hydroxypyruvate reductase: PX653_21985.
  Glycine => Ammonia. Glycine + Tetrahydrofolate + NAD+ <=> 5,10-Methylenetetrahydrofolate + Ammonia + CO2 + NADH + H+ (R01221, EC 1.4.1.27). Catalysed by glycine cleavage system P protein (glycine dehydrogenase): gcvP (PX653_05075); dihydrolipoyl dehydrogenase: lpdA (PX653_01510), PX653_22475, lpdA (PX653_27390); glycine cleavage system T protein (aminomethyltransferase): gcvT (PX653_05085); glycine cleavage system H protein: gcvH (PX653_05080).
  Formate <=> CO2. Formate + NAD+ <=> H+ + CO2 + NADH (R00519, EC 1.17.1.9). Catalysed by formate dehydrogenase major subunit: fdhF (PX653_04165), PX653_10670, PX653_11410; formate dehydrogenase iron-sulfur subunit: fdh3B (PX653_10665), fdh3B (PX653_11405); formate dehydrogenase subunit gamma: PX653_10655, PX653_11395; formate dehydrogenase beta subunit: PX653_04160.
  Glycolate <=> Glyoxylate. Glycolate + NADP+ <=> Glyoxylate + NADPH + H+ (R00465, EC 1.1.1.79). Catalysed by glyoxylate/hydroxypyruvate reductase: PX653_21985.
  Glycolate => Glyoxylate. Glycolate + Acceptor <=> Glyoxylate + Reduced acceptor (R00476, EC 1.1.99.14). Catalysed by glycolate dehydrogenase FAD-linked subunit: PX653_16210; glycolate dehydrogenase FAD-binding subunit: glcE; glycolate dehydrogenase iron-sulfur subunit: glcF.
  Glycolate <=> Glyoxylate. Glycolate + NAD+ <=> Glyoxylate + NADH + H+ (R00717, EC 1.1.1.29). Catalysed by glycerate dehydrogenase: PX653_09930.
  L-Glutamate => L-Glutamine. ATP + L-Glutamate + Ammonia <=> ADP + Orthophosphate + L-Glutamine (R00253, EC 6.3.1.2). Catalysed by glutamine synthetase: PX653_18825.
  Hydroxypyruvate <=> 2-Hydroxy-3-oxopropanoate (R01394, EC 5.3.1.22). Catalysed by hydroxypyruvate isomerase: PX653_11815.
  D-Glycerate <=> 2-Hydroxy-3-oxopropanoate. D-Glycerate + NAD+ <=> 2-Hydroxy-3-oxopropanoate + NADH + H+ (R01745, EC 1.1.1.60). Catalysed by 2-hydroxy-3-oxopropionate reductase: PX653_20135.
  D-Glycerate <=> 2-Hydroxy-3-oxopropanoate. D-Glycerate + NADP+ <=> 2-Hydroxy-3-oxopropanoate + NADPH + H+ (R01747, EC 1.1.1.60). Catalysed by 2-hydroxy-3-oxopropionate reductase: PX653_20135.
  D-Glycerate => 2-Phospho-D-glycerate. D-Glycerate + ATP <=> 2-Phospho-D-glycerate + ADP (R08572, EC 2.7.1.165). Catalysed by glycerate 2-kinase: PX653_00545.
  Acetate => Acetyl-CoA. ATP + Acetate + CoA <=> AMP + Diphosphate + Acetyl-CoA (R00235, EC 6.2.1.1). Catalysed by acetyl-CoA synthetase: acs (PX653_14585).
  4-Hydroxy-2-oxoglutarate <=> Pyruvate + Glyoxylate (R00470, EC 4.1.3.42). Catalysed by 2-dehydro-3-deoxyphosphogluconate aldolase / (4S)-4-hydroxy-2-oxoglutarate aldolase: eda (PX653_00300).
  N-Formylderivatives => Formate. N-Formyl-L-glutamate + H2O <=> Formate + L-Glutamate (R00525, EC 3.5.1.68). Catalysed by N-formylglutamate deformylase: hutG (PX653_17955).
  N-Formylderivatives => Formate. 10-Formyltetrahydrofolate + H2O <=> Formate + Tetrahydrofolate (R00944, EC 3.5.1.10). Catalysed by formyltetrahydrofolate deformylase: purU (PX653_11705).
  meso-Tartaric acid <=> 2-Hydroxy-3-oxosuccinate. meso-Tartaric acid + NAD+ <=> 2-Hydroxy-3-oxosuccinate + NADH + H+ (R02545, EC 1.1.1.93). Catalysed by tartrate dehydrogenase/decarboxylase / D-malate dehydrogenase: PX653_23390.
  (R,R)-Tartaric acid <=> 2-Hydroxy-3-oxosuccinate. (R,R)-Tartaric acid + NAD+ <=> 2-Hydroxy-3-oxosuccinate + NADH + H+ (R06180, EC 1.1.1.93). Catalysed by tartrate dehydrogenase/decarboxylase / D-malate dehydrogenase: PX653_23390.

Modules complete in this genome:
  Glyoxylate cycle (M00012)
  Glycine cleavage system (M00621)
